Organism: Alteracholeplasma palmae J233, genome GCF_000968055.1 (Mycoplasmota); 1 of 11 orthologous groups of one pathway present.

- PrsA, Phosphoribosylpyrophosphate synthetase (COG0462; EC 2.7.6.1): BN854_RS00505 (WP_026654389.1, 321 aa)
Not found in this genome: HisG (COG0040), HisI2 (COG0140), HisI1 (COG0139), HisA (COG0106), HisF (COG0107), HisH (COG0118), HisB2 (COG0131), HisB1/GmhB (COG0241), HIS2 (COG1387), HisD (COG0141)

Pathway or system: Histidine biosynthesis.
